Organism: Paracoccus litorisediminis. Proteins placed by automatic annotation (unreviewed entries).

Sub-pathway: thiamine phosphate from 4-amino-2-methyl-5-diphosphomethylpyrimidine and 4-methyl-5-(2-phosphoethyl)-thiazole
Step 1 of 1: thiamine phosphate synthase (EC 2.5.1.3). Genes: GL300_08575 (A0A844HJT8)
  4-methyl-5-(2-phosphooxyethyl)-thiazole + 4-amino-2-methyl-5-(diphosphooxymethyl)pyrimidine + H(+) = thiamine phosphate + diphosphate [RHEA:22328]
  2-[(2R,5Z)-2-carboxy-4-methylthiazol-5(2H)-ylidene]ethyl phosphate + 4-amino-2-methyl-5-(diphosphooxymethyl)pyrimidine + 2 H(+) = thiamine phosphate + CO2 + diphosphate [RHEA:47844]
  2-(2-carboxy-4-methylthiazol-5-yl)ethyl phosphate + 4-amino-2-methyl-5-(diphosphooxymethyl)pyrimidine + 2 H(+) = thiamine phosphate + CO2 + diphosphate [RHEA:47848]

Not placed at a step:
Member: thiazole synthase (EC 2.8.1.10). Genes: thiG (GL300_08580, A0A844HJQ8)
  [ThiS sulfur-carrier protein]-C-terminal-Gly-aminoethanethioate + 2-iminoacetate + 1-deoxy-D-xylulose 5-phosphate = [ThiS sulfur-carrier protein]-C-terminal Gly-Gly + 2-[(2R,5Z)-2-carboxy-4-methylthiazol-5(2H)-ylidene]ethyl phosphate + 2 H2O + H(+) [RHEA:26297]
Member: aminopyrimidine aminohydrolase (EC 3.5.99.2). Genes: tenA (GL300_08560, A0A844HM50)
  4-amino-5-aminomethyl-2-methylpyrimidine + H2O = 4-amino-5-hydroxymethyl-2-methylpyrimidine + NH4(+) [RHEA:31799]
  thiamine + H2O = 5-(2-hydroxyethyl)-4-methylthiazole + 4-amino-5-hydroxymethyl-2-methylpyrimidine + H(+) [RHEA:17509]
Other members. Genes: thiD (GL300_08595, A0A844HNP3)

Pathway: thiamine diphosphate biosynthesis (cofactor biosynthesis) in Paracoccus litorisediminis.
